Organism: Hordeum vulgare
Source: MapMan bin assignment (PLAZA 5.0)

Genes assigned to this bin (2):
- Horvu_MOREX_1H01G515500
- Horvu_MOREX_5H01G699300

MapMan bin: Cell cycle organisation > DNA replication > maturation > flap structure-specific endonuclease (FEN1)
Identifier: 13.2.4.2
Parent bin: Cell cycle organisation > DNA replication > maturation
